Cell wall organisation > Casparian strip formation
Elaeis guineensis, MapMan bin assignment (PLAZA 5.0)

Identifier: 21.10
Parent bin: Cell wall organisation
Child terms with annotated genes: Cell wall organisation > Casparian strip formation > regulatory protein (MYB36) (1); Cell wall organisation > Casparian strip formation > lignin polymerization scaffold protein (CASP) (2)

Cell wall organisation > Casparian strip formation > regulatory protein (MYB36) (1):
p5.00_sc00019_p0146

Cell wall organisation > Casparian strip formation > lignin polymerization scaffold protein (CASP) (2):
p5.00_sc00171_p0014, p5.00_sc00176_p0007
